Pathway: Methane metabolism - Mixta gaviniae
KEGG pathway pgz00680
Organism: Mixta gaviniae (Prokaryotes > Bacteria > Enterobacteria > Mixta)
Projected from a reference pathway through KEGG orthologs, so not all of it need apply to this organism.
Class: Metabolism > Energy metabolism

[Formaldehyde assimilation, xylulose monophosphate pathway (module M00344, partly present)]
1. Formaldehyde => Glycerone. Reaction R01440. No gene is listed for this step.
2. Glycerone => Glycerone phosphate. Reaction R01011. No gene is listed for this step.
3. Glycerone phosphate <=> D-Fructose 1,6-bisphosphate. D-Fructose 1,6-bisphosphate <=> Glycerone phosphate + D-Glyceraldehyde 3-phosphate (R01068, EC 4.1.2.13). Catalysed by fructose-bisphosphate aldolase, class II: C2E15_17305.
4. D-Fructose 1,6-bisphosphate => D-Fructose 6-phosphate. D-Fructose 1,6-bisphosphate + H2O <=> D-Fructose 6-phosphate + Orthophosphate (R00762, EC 3.1.3.11). Catalysed by fructose-1,6-bisphosphatase II: glpX (C2E15_20655); fructose-1,6-bisphosphatase I: C2E15_18470.

[Further reactions]
- Glycine => L-Serine. 5,10-Methylenetetrahydrofolate + Glycine + H2O <=> Tetrahydrofolate + L-Serine (R00945, EC 2.1.2.1). Catalysed by glycine hydroxymethyltransferase: C2E15_16000.
- 2-Phospho-D-glycerate <=> Phosphoenolpyruvate. 2-Phospho-D-glycerate <=> Phosphoenolpyruvate + H2O (R00658, EC 4.2.1.11). Catalysed by enolase 1/2/3: C2E15_16830.
- Phosphoenolpyruvate => Oxaloacetate. Orthophosphate + Oxaloacetate <=> H2O + Phosphoenolpyruvate + CO2 (R00345, EC 4.1.1.31). Catalysed by phosphoenolpyruvate carboxylase: C2E15_20570.
- Oxaloacetate => (S)-Malate. (S)-Malate + NAD+ <=> Oxaloacetate + NADH + H+ (R00342, EC 1.1.1.37). Catalysed by malate dehydrogenase: C2E15_02490.
- (2R)-3-Sulfolactate => 3-Sulfopyruvate. (2R)-3-Sulfolactate + NAD+ <=> 3-Sulfopyruvate + NADH + H+ (R07136, EC 1.1.1.37). Catalysed by malate dehydrogenase: C2E15_02490.
- D-Fructose 6-phosphate => D-Fructose 1,6-bisphosphate. ATP + D-Fructose 6-phosphate <=> ADP + D-Fructose 1,6-bisphosphate (R00756, EC 2.7.1.11). Catalysed by 6-phosphofructokinase 1: pfkA (C2E15_20695).
- L-Serine => 5,10-Methylenetetrahydromethanopterin. L-Serine + 5,6,7,8-Tetrahydromethanopterin <=> 5,10-Methylenetetrahydromethanopterin + Glycine + H2O (R09099, EC 2.1.2.1). Catalysed by glycine hydroxymethyltransferase: C2E15_16000.
- Formate => CO2. Formate + NAD+ <=> H+ + CO2 + NADH (R00519, EC 1.17.1.9). Catalysed by formate dehydrogenase major subunit: fdnG (C2E15_00730), C2E15_09650; formate dehydrogenase iron-sulfur subunit: fdxH (C2E15_00725); formate dehydrogenase subunit gamma: C2E15_00720.
- CO2 => Formate. CO2 + Hydrogen <=> Formate (R12754, EC 1.17.98.5). Catalysed by formate dehydrogenase (hydrogenase) / hydrogen-dependent carbon dioxide reductase: C2E15_06255.
- S-(Hydroxymethyl)glutathione => S-Formylglutathione. S-(Hydroxymethyl)glutathione + NAD+ <=> S-Formylglutathione + NADH + H+ (R06983, EC 1.1.1.284). Catalysed by S-(hydroxymethyl)glutathione dehydrogenase / alcohol dehydrogenase: C2E15_13915.
- S-Formylglutathione => Formate. S-Formylglutathione + H2O <=> Formate + Glutathione (R00527, EC 3.1.2.12). Catalysed by S-formylglutathione hydrolase: fghA (C2E15_13920).

[Other genes on the map]
- C2E15_13820: cytochrome

[Modules complete in this genome]
- Serine biosynthesis, glycerate-3P => serine (M00020)
